Heme O biosynthesis in Winogradskyella thalassocola

Class: Porphyrin-containing compound metabolism. Proteins placed by automatic annotation (unreviewed entries).

Sub-pathway: heme O from protoheme
Step 1 of 1: heme o synthase (EC 2.5.1.141). Genes: ctaB (SAMN04489796_10119, A0A1G7VHX7)
  heme b + (2E,6E)-farnesyl diphosphate + H2O = Fe(II)-heme o + diphosphate [RHEA:28070]
